4-hydroxyphenylacetate degradation in Entomomonas moraniae

Class: Aromatic compound metabolism. Proteins placed by automatic annotation (unreviewed entries).

Other members. Genes: hpaC (DM558_04920, A0A3Q9JKX1), hpaC (DM558_00740, A0A3S9XAC3)
